Cellular respiration > oxidative phosphorylation > cytochrome c reductase complex > component QCR8
Ananas comosus, MapMan bin assignment (PLAZA 5.0)

Identifier: 2.4.3.7
Parent bin: Cellular respiration > oxidative phosphorylation > cytochrome c reductase complex

Genes assigned to this bin (1):
- LOC109709772 (cytochrome b-c1 complex subunit 8-like)
